# RETINAL DYSTROPHY WITH OR WITHOUT EXTRAOCULAR ANOMALIES

Organism: Mus musculus
Source: Rat Genome Database disease ontology annotations
Evidence codes: ISO sequence orthology

Genes annotated directly (1):
- Rcbtb1 (regulator of chromosome condensation (RCC1) and BTB (POZ) domain containing protein 1): ISO from OMIM; ISO from ClinVar PMID:17576681

Identifier: DOID:9002248
Synonyms: RCBTB1-related condition; RCBTB1-RELATED DISORDERS; RCBTB1-RELATED RETINOPATHY; RDEOA
Parent terms: is a fundus dystrophy
